Pentose and glucuronate interconversions in Coprobacter sp. CIM:MAG 570 (metagenomic species pangenome msp_0415)
Subsystem of Gut microbiome atlas model msp_0415, a genome-scale metabolic model of Coprobacter sp. CIM:MAG 570 (metagenomic species pangenome msp_0415). It holds 7 reactions.
The model file names no subsystems; reactions are grouped by the subsystem or pathway that their identifiers have in BiGG, VMH, KEGG or MetaCyc, so a group may be only a fragment of its pathway.

1. 2,5-dioxopentanoate:NADP+ 5-oxidoreductase (rxn00196), EC 1.2.1.26
   H2O + NADP + 2,5-Dioxopentanoate → NADPH + 2-Oxoglutarate + 2 H+  (cytosol)

2. UTP:alpha-D-glucose-1-phosphate uridylyltransferase (rxn00213), EC 2.7.7.9
   UTP + Glucose-1-phosphate ⇌ PPi + UDP-glucose  (cytosol)

3. UDPglucose:NAD+ oxidoreductase (rxn00211), EC 1.1.1.22
   H2O + 2 NAD + UDP-glucose → 2 NADH + 3 H+ + UDPglucuronate  (cytosol)

4. L-Arabinose ketol-isomerase (rxn01292), EC 5.3.1.4
   L-Arabinose ⇌ L-Ribulose  (cytosol)

5. Ribitol:NAD+ 2-oxidoreductase (rxn01383), EC 1.1.1.56
   NADH + H+ + D-Ribulose → NAD + Ribitol  (cytosol)

6. ATP:L-rhamnulose 1-phosphotransferase (rxn01390), EC 2.7.1.5
   ATP + L-Lyxulose ⇌ ADP + L-Xylulose 1-phosphate  (cytosol)

7. L-Xylulose 1-phosphate lactaldehyde-lyase (rxn01308), EC 4.1.2.19
   L-Xylulose 1-phosphate → Glycerone-phosphate + Glycolaldehyde  (cytosol)